MapMan bin: Lipid metabolism > phytosterol biosynthesis > phytosterol C4-demethylation complex > methylsterol monooxygenase component SMO2
Species: Davidia involucrata
Database: MapMan bin assignment (PLAZA 5.0)
Identifier: 5.5.2.2
Parent bin: Lipid metabolism > phytosterol biosynthesis > phytosterol C4-demethylation complex

Genes assigned to this bin (4):
- Dinv42997
- Dinv34300
- Dinv17053
- Dinv43100
